Streptomycin biosynthesis - Halothermothrix orenii
KEGG pathway hor00521
Organism: Halothermothrix orenii (Prokaryotes > Bacteria > Clostridia > Halothermothrix)
Genes are placed on KEGG's reference pathway by orthology. The organism may not use every step.
Class: Metabolism > Biosynthesis of other secondary metabolites

[Reactions]
  dTDP-4-dehydro-beta-L-rhamnose => dTDP-L-rhamnose. dTDP-L-rhamnose + NADP+ <=> dTDP-4-dehydro-beta-L-rhamnose + NADPH + H+ (R02777, EC 1.1.1.133). Catalysed by dTDP-4-dehydrorhamnose reductase: Hore_17350.
  D-Glucose 1-phosphate <=> D-Glucose 6-phosphate (R08639, EC 5.4.2.2). Catalysed by phosphoglucomutase: Hore_17410.
  D-Glucose => D-Glucose 6-phosphate. ATP + D-Glucose <=> ADP + D-Glucose 6-phosphate (R00299, EC 2.7.1.2). Catalysed by glucokinase: Hore_16050.
